Peroxisome - Prevotella melaninogenica
KEGG pathway pmz04146
Organism: Prevotella melaninogenica (Prokaryotes > Bacteria > Bacteroidota > Prevotella)
Genes are placed on KEGG's reference pathway by orthology. The organism may not use every step.
Class: Cellular Processes > Transport and catabolism

## Genes
HMPREF0659_A6242: AMP-binding enzyme [K01897; EC 6.2.1.3]
HMPREF0659_A6701: AMP-binding enzyme [K01897; EC 6.2.1.3]
HMPREF0659_A6938: AMP-binding enzyme [K01897; EC 6.2.1.3]
HMPREF0659_A5588: hydrolase, NUDIX family [K03426; EC 3.6.1.22]
